Chromatin organisation > post-translational histone modification > PRC1 bifunctional histone ubiquitination and methylation reader complex > core components > LHP1-regulatory component ELP1
Lupinus albus, MapMan bin assignment (PLAZA 5.0)

Identifier: 12.3.6.1.5
Parent bin: Chromatin organisation > post-translational histone modification > PRC1 bifunctional histone ubiquitination and methylation reader complex > core components

Genes assigned to this bin (1):
- Lalb_Chr08g0235411
